AMP biosynthesis via salvage pathway in Elsinoe ampelina

Class: Purine metabolism. Proteins placed by automatic annotation (unreviewed entries).

Sub-pathway: AMP from adenine
Step 1 of 1: adenine phosphoribosyltransferase (EC 2.4.2.7). Genes: BDZ85DRAFT_239457 (A0A6A6G6E3)
  AMP + diphosphate = 5-phospho-alpha-D-ribose 1-diphosphate + adenine [RHEA:16609]

Sub-pathway: AMP from adenosine
Step 1 of 1: adenosine kinase (EC 2.7.1.20). Genes: BDZ85DRAFT_130590 (A0A6A6GA75)
  adenosine + ATP = AMP + ADP + H(+) [RHEA:20824]
